A KEGG organism pathway
Organism: Proteus appendicitidis (Prokaryotes > Bacteria > Enterobacteria > Proteus)
Derived from the reference map by orthology, which does not show that the pathway is active here.
Only part of this genome's gene assignments is listed here.

## Reaction sequence 1
1. 2-Oxoglutarate + Enzyme N6-(lipoyl)lysine => [Dihydrolipoyllysine-residue succinyltransferase] S-succinyldihydrolipoyllysine. 2-Oxoglutarate + Thiamin diphosphate <=> 3-Carboxy-1-hydroxypropyl-ThPP + CO2 (R00621, EC 1.2.4.2). Catalysed by 2-oxoglutarate dehydrogenase E1 component: sucA (QQS39_05500). Then: 3-Carboxy-1-hydroxypropyl-ThPP + Enzyme N6-(lipoyl)lysine <=> [Dihydrolipoyllysine-residue succinyltransferase] S-succinyldihydrolipoyllysine + Thiamin diphosphate (R03316, EC 1.2.4.2). Catalysed by 2-oxoglutarate dehydrogenase E1 component: sucA. Alternatively: 2-Oxoglutarate + Enzyme N6-(lipoyl)lysine <=> [Dihydrolipoyllysine-residue succinyltransferase] S-succinyldihydrolipoyllysine + CO2 (R01700, EC 1.2.4.2). Catalysed by 2-oxoglutarate dehydrogenase E1 component: sucA.
2. [Dihydrolipoyllysine-residue succinyltransferase] S-succinyldihydrolipoyllysine <=> Succinyl-CoA + Enzyme N6-(dihydrolipoyl)lysine. Succinyl-CoA + Enzyme N6-(dihydrolipoyl)lysine <=> CoA + [Dihydrolipoyllysine-residue succinyltransferase] S-succinyldihydrolipoyllysine (R02570, EC 2.3.1.61). Catalysed by 2-oxoglutarate dehydrogenase E2 component (dihydrolipoamide succinyltransferase): odhB (QQS39_05505).
3. Enzyme N6-(dihydrolipoyl)lysine <=> Enzyme N6-(lipoyl)lysine. Enzyme N6-(dihydrolipoyl)lysine + NAD+ <=> Enzyme N6-(lipoyl)lysine + NADH + H+ (R07618, EC 1.8.1.4). Catalysed by dihydrolipoyl dehydrogenase: lpdA (QQS39_13720).
4. Succinyl-CoA <=> Succinate. ATP + Succinate + CoA <=> ADP + Orthophosphate + Succinyl-CoA (R00405, EC 6.2.1.5). Catalysed by succinyl-CoA synthetase alpha subunit: sucD (QQS39_05515); succinyl-CoA synthetase beta subunit: sucC (QQS39_05510).
5. Succinate <=> Fumarate. Quinone + Succinate <=> Hydroquinone + Fumarate (R02164, EC 1.3.5.1). Catalysed by succinate dehydrogenase flavoprotein subunit: sdhA (QQS39_05490); succinate dehydrogenase cytochrome b subunit: sdhC (QQS39_05480); succinate dehydrogenase membrane anchor subunit: sdhD (QQS39_05485); succinate dehydrogenase flavoprotein subunit: frdA (QQS39_02445); succinate dehydrogenase iron-sulfur subunit: QQS39_02440; succinate dehydrogenase subunit C: frdC (QQS39_02435); succinate dehydrogenase subunit D: frdD (QQS39_02430).
6. Fumarate <=> (S)-Malate. (S)-Malate <=> Fumarate + H2O (R01082, EC 4.2.1.2). Catalysed by fumarate hydratase, class II: fumC (QQS39_08735).
7. (S)-Malate => Oxaloacetate. (S)-Malate + NAD+ <=> Oxaloacetate + NADH + H+ (R00342, EC 1.1.1.37). Catalysed by malate dehydrogenase: mdh (QQS39_01590). Alternatively: (S)-Malate + Quinone <=> Oxaloacetate + Hydroquinone (R00361, EC 1.1.5.4). Catalysed by malate dehydrogenase (quinone): mqo (QQS39_06355).

## Reaction sequence 2
1. Pyruvate + Thiamin diphosphate => 2-(alpha-Hydroxyethyl)thiamine diphosphate. Pyruvate + Thiamin diphosphate <=> 2-(alpha-Hydroxyethyl)thiamine diphosphate + CO2 (R00014, EC 1.2.4.1). Catalysed by pyruvate dehydrogenase E1 component: aceE (QQS39_13730).
2. 2-(alpha-Hydroxyethyl)thiamine diphosphate + Enzyme N6-(lipoyl)lysine <=> [Dihydrolipoyllysine-residue acetyltransferase] S-acetyldihydrolipoyllysine + Thiamin diphosphate (R03270, EC 1.2.4.1). Catalysed by pyruvate dehydrogenase E1 component: aceE.
3. [Dihydrolipoyllysine-residue acetyltransferase] S-acetyldihydrolipoyllysine <=> Acetyl-CoA + Enzyme N6-(dihydrolipoyl)lysine. Acetyl-CoA + Enzyme N6-(dihydrolipoyl)lysine <=> CoA + [Dihydrolipoyllysine-residue acetyltransferase] S-acetyldihydrolipoyllysine (R02569, EC 2.3.1.12). Catalysed by pyruvate dehydrogenase E2 component (dihydrolipoyllysine-residue acetyltransferase): aceF (QQS39_13725).
  Alternative to steps 1-3: Pyruvate => Acetyl-CoA. Pyruvate + CoA + NAD+ <=> Acetyl-CoA + CO2 + NADH + H+ (R00209, EC 1.2.1.104). Catalysed by pyruvate dehydrogenase E1 component: aceE; dihydrolipoyl dehydrogenase: lpdA; pyruvate dehydrogenase E2 component (dihydrolipoyllysine-residue acetyltransferase): aceF. Alternatively: 2 Reduced ferredoxin + Acetyl-CoA + CO2 + 2 H+ <=> 2 Oxidized ferredoxin + Pyruvate + CoA (R01196, EC 1.2.7.1). Catalysed by pyruvate-ferredoxin/flavodoxin oxidoreductase: nifJ (QQS39_09205). Alternatively: Pyruvate + CoA + Oxidized flavodoxin <=> Acetyl-CoA + CO2 + Reduced flavodoxin (R10866, EC 1.2.8.1). Catalysed by pyruvate-ferredoxin/flavodoxin oxidoreductase: nifJ.
4. Enzyme N6-(dihydrolipoyl)lysine <=> Enzyme N6-(lipoyl)lysine. Reaction R07618 (lpdA), as in step 3 of reaction sequence 1.

## Reaction sequence 3 (genes listed for only part of it)
1. Oxaloacetate + Acetyl-CoA <=> Citrate. Reaction R00351.
2. Citrate <=> Isocitrate. Citrate <=> cis-Aconitate + H2O (R01325, EC 4.2.1.3). Catalysed by aconitate hydratase 2 / 2-methylisocitrate dehydratase: acnB (QQS39_13715); aconitate hydratase A / 2-methylisocitrate dehydratase: acnA (QQS39_08610). Then: Isocitrate <=> cis-Aconitate + H2O (R01900, EC 4.2.1.3). Catalysed by aconitate hydratase 2 / 2-methylisocitrate dehydratase: acnB; aconitate hydratase A / 2-methylisocitrate dehydratase: acnA. Alternatively: Citrate <=> Isocitrate (R01324, EC 4.2.1.3). Catalysed by aconitate hydratase 2 / 2-methylisocitrate dehydratase: acnB; aconitate hydratase A / 2-methylisocitrate dehydratase: acnA.
3. Isocitrate => 2-Oxoglutarate. Isocitrate + NADP+ <=> Oxalosuccinate + NADPH + H+ (R01899, EC 1.1.1.42). Catalysed by isocitrate dehydrogenase: icd (QQS39_07120). Then: Oxalosuccinate <=> 2-Oxoglutarate + CO2 (R00268, EC 1.1.1.42). Catalysed by isocitrate dehydrogenase: icd. Alternatively: Isocitrate + NADP+ <=> 2-Oxoglutarate + CO2 + NADPH + H+ (R00267, EC 1.1.1.42). Catalysed by isocitrate dehydrogenase: icd.

## Further reactions
  Oxaloacetate => Phosphoenolpyruvate. ATP + Oxaloacetate <=> ADP + Phosphoenolpyruvate + CO2 (R00341, EC 4.1.1.49). Catalysed by phosphoenolpyruvate carboxykinase (ATP): pckA (QQS39_18195).

This pathway is Citrate cycle (TCA cycle) - Proteus appendicitidis.
KEGG pathway papp00020
Class: Metabolism > Carbohydrate metabolism

## Modules complete in this genome
  Citrate cycle, first carbon oxidation, oxaloacetate => 2-oxoglutarate (M00010)
  Citrate cycle, second carbon oxidation, 2-oxoglutarate => oxaloacetate (M00011)
  Gluconeogenesis, oxaloacetate => fructose-6P (M00003)
  Pyruvate oxidation, pyruvate => acetyl-CoA (M00307)
